One subsystem of Cyberlindnera_fabianii (ruokokoski/metabolic-NN), a genome-scale metabolic model of Petasospora fabianii: 21 reactions and 36 genes.
The model file names no subsystems; reactions are grouped by the subsystem or pathway that their identifiers have in BiGG, VMH, KEGG or MetaCyc, so a group may be only a fragment of its pathway.

reaction | equation | compartment | EC | gene rule | PMID
acetyl-CoA:L-serine O-acetyltransferase (2.3.1.30) | acetyl-CoA(4-) + L-serine zwitterion -> O-acetyl-L-serine zwitterion + coenzyme A(4-) | cytosol | 2.3.1.30 | - | -
O3-acetyl-L-serine:hydrogen-sulfide 2-amino-2-carboxyethyltransferase O3-acetyl-L-serine acetate-lyase (adding hydrogen sulfide) (2.5.1.47|2.5.1.65) | O-acetyl-L-serine zwitterion + hydrogen sulfide -> acetate + L-cysteine zwitterion + H+ | cytosol | 2.5.1.47, 2.5.1.65 | A0A061AMD0 or A0A061ASE9 or A0A061ANV3 or A0A1V2L6M3 | -
L-Cysteine:oxygen oxidoreductase (1.13.11.20) | L-cysteine zwitterion + dioxygen -> 3-sulfino-L-alanine(1-) + H+ | cytosol | 1.13.11.20 | - | -
3-sulfino-L-alanine:2-oxoglutarate aminotransferase (2.6.1.1) | 3-sulfino-L-alanine(1-) + 2-oxoglutarate -> 3-sulfinopyruvate + L-glutamate | cytosol | 2.6.1.1 | A0A061AJ15 or A0A061AWE3 or A0A1V2KYN4 or A0A1V2L6M5 or A0A061AQN9 or A0A1V2LCS2 or A0A1V2L7V4 or A0A061BB39 or A0A061BI86 | -
L-methionine:2-oxo-acid aminotransferase | 2-oxoglutarate + L-methionine zwitterion <-> 4-methylthio-2-oxobutanoate + L-glutamate | cytosol | 2.6.1.5, 2.6.1.57 | A0A061BBJ9 or A0A1V2LD63 | -
L-cysteine hydrogen-sulfide-lyase (deaminating pyruvate-forming) (4.4.1.1) | L-cysteine zwitterion + water -> hydrogen sulfide + ammonium + pyruvate | cytosol | 4.4.1.1 | A0A1V2L260 | -
O-acetyl-L-homoserine:hydrogen sulfide S-(3-amino-3-carboxypropyl)transferase (2.5.1.49) | O-acetyl-L-homoserine zwitterion + hydrogen sulfide -> acetate + H+ + L-homocysteine zwitterion | cytosol | 2.5.1.49 | A0A061AY79 | -
S-Adenosyl-L-methionine:L-homocysteine S-methyltransferase (2.1.1.10) | S-adenosyl-L-methionine zwitterion + L-homocysteine zwitterion -> S-adenosyl-L-homocysteine zwitterion + 2 H+ + L-methionine zwitterion | cytosol | 2.1.1.10 | A0A1V2KYS9 or A0A061BI82 | -
ATP:L-methionine S-adenosyltransferase (2.5.1.6) | ATP(4-) + water + L-methionine zwitterion -> S-adenosyl-L-methionine zwitterion + hydrogenphosphate + diphosphate(3-) | cytosol | 2.5.1.6 | A0A061BBP8 | -
S-adenosyl-L-methionine carboxy-lyase [S-adenosyl 3-(methylsulfanyl)propylamine-forming] (4.1.1.50) | S-adenosyl-L-methionine zwitterion + H+ -> S-adenosylmethioninaminium + carbon dioxide | cytosol | 4.1.1.50 | A0A061AV01 or A0A1V2L3K2 | -
S-adenosylmethioninamine:putrescine 3-aminopropyltransferase (2.5.1.16) | S-adenosylmethioninaminium + putrescine -> 5'-S-methyl-5'-thioadenosine + H+ + spermidine(3+) | cytosol | 2.5.1.16 | - | -
S-methyl-5'-thioadenosine:phosphate S-methyl-5-thio-D-ribosyl-transferase (2.4.2.28) | 5'-S-methyl-5'-thioadenosine + hydrogenphosphate -> S-methyl-5-thio-alpha-D-ribose 1-phosphate(2-) + adenine | cytosol | 2.4.2.28 | A0A061BBZ5 or A0A1V2L2G9 | -
5-methylthio-5-deoxy-D-ribose-1-phosphate ketol-isomerase (5.3.1.23) | S-methyl-5-thio-alpha-D-ribose 1-phosphate(2-) <-> S-methyl-5-thio-D-ribulose 1-phosphate(2-) | cytosol | 5.3.1.23 | A0A061B2Z1 or A0A1V2L346 | -
S-methyl-5-thio-D-ribulose-1-phosphate hydro-lyase (4.2.1.109) | S-methyl-5-thio-D-ribulose 1-phosphate(2-) -> 5-(methylsulfanyl)-2,3-dioxopentyl phosphate(2-) + water | cytosol | 4.2.1.109 | A0A061B6R3 | -
5-(methylthio)-2,3-dioxopentyl-phosphate phosphohydrolase (isomerizing) (3.1.3.77) | 5-(methylsulfanyl)-2,3-dioxopentyl phosphate(2-) + water -> 1,2-dihydroxy-5-(methylthio)pent-1-en-3-one + hydrogenphosphate | cytosol | 3.1.3.77 | A0A1V2L6J1 or A0A1V2KYQ8 or A0A061B4F0 | -
1,2-dihydroxy-5-(methylthio)pent-1-en-3-one:oxygen oxidoreductase (formate-forming) | 1,2-dihydroxy-5-(methylthio)pent-1-en-3-one + dioxygen -> 4-methylthio-2-oxobutanoate + formate + 2 H+ | cytosol | 1.13.11.54 | A0A061BDW8 | -
S-adenosylmethioninamine:spermidine 3-aminopropyltransferase (2.5.1.16|2.5.1.22) | S-adenosylmethioninaminium + spermidine(3+) -> 5'-S-methyl-5'-thioadenosine + H+ + spermine(4+) | cytosol | 2.5.1.16, 2.5.1.22 | A0A061BE30 or A0A061B2Z5 or A0A1V2L8Z9 | -
Acetyl-CoA:L-homoserine O-acetyltransferase (2.3.1.31) | acetyl-CoA(4-) + L-homoserine zwitterion <-> O-acetyl-L-homoserine zwitterion + coenzyme A(4-) | cytosol | 2.3.1.31 | - | -
O3-acetyl-L-serine:hydrogen-sulfide 2-amino-2-carboxyethyltransferase O3-acetyl-L-serine acetate-lyase (adding hydrogen sulfide) (2.5.1.47|2.5.1.65) | O-acetyl-L-serine zwitterion + hydrogen sulfide -> acetate + L-cysteine zwitterion + H+ | mitochondrion | 2.5.1.47, 2.5.1.65 | - | -
L-serine hydro-lyase (4.3.1.17) | L-serine zwitterion <-> dehydroalanine + water | cytosol | 4.3.1.17 | - | -
L-cystathionine L-homocysteine-lyase (deaminating; pyruvate-forming) | L-cystathionine dizwitterion + water -> ammonium + L-homocysteine zwitterion + pyruvate | cytosol | 4.4.1.8, 4.4.1.13 | A0A1V2LAP7 or A0A061B4H6 | -

Subsystem: Cysteine and methionine metabolism